# Acvr1c
Organism: Mus musculus (translated from human by orthology)
Evidence: text mining, prediction, high-throughput screens or automatic expansion of pathway diagrams; not curated as such by hand
Identifier: Q8K348
Protein name: Activin receptor type-1C

Text-mined or predicted regulation:
- Transcription factors without a cited paper, each regulates transcription of Acvr1c: E2f1, E2f4, Egr1, Esr1, Fos, Foxa1, Gata3, Prdm14, Sox2, Tfap2c [PAZAR, DoRothEA confidence D]; Esr2 [ReMap, DoRothEA confidence D]; Smad3 [RegNetwork, TRED, DoRothEA confidence D]; Tcf4 [ENCODE-proximal]